One subsystem of EMBL GEMs Paenalcaligenes hominis 15S00501, a genome-scale metabolic model of Paenalcaligenes hominis 15S00501: 26 reactions and 13 genes.
The model file names no subsystems; reactions are grouped by the subsystem or pathway that their identifiers have in BiGG, VMH, KEGG or MetaCyc, so a group may be only a fragment of its pathway.

1. Murein D,D-endopeptidase (murein3px4p) (periplasm)
   H2O + Two disacharide linked murein units, tripeptide crosslinked tetrapeptide (A2pm->D-ala) (middle of chain) => Two linked disacharide tetrapeptide and tripeptide murein units (uncrosslinked, middle of chain)  (periplasm)
   Genes: WP_077733119.1 or WP_077734595.1

2. Murein lytic transglycosylase (murein4p3p) (periplasm)
   Two linked disacharide tetrapeptide and tripeptide murein units (uncrosslinked, middle of chain) => N-Acetyl-D-glucosamine(anhydrous)N-Acetylmuramyl-tripeptide + N-Acetyl-D-glucosamine(anhydrous)N-Acetylmuramyl-tetrapeptide  (periplasm)
   Genes: WP_077734321.1 or WP_077734605.1

3. N-Acetyl-D-glucosamine(anhydrous)N-Acetylmuramyl-tripeptide amidase (periplasm)
   N-Acetyl-D-glucosamine(anhydrous)N-Acetylmuramyl-tripeptide + H2O => L-alanine-D-glutamate-meso-2,6-diaminoheptanedioate + N-Acetyl-D-glucosamine(anhydrous)N-Acetylmuramic acid  (periplasm)

4. GlcNAc-anhMurNAc transport in via proton symport (periplasm)
   N-Acetyl-D-glucosamine(anhydrous)N-Acetylmuramic acid [periplasm] + H+ [periplasm] => N-Acetyl-D-glucosamine(anhydrous)N-Acetylmuramic acid [cytosol] + H+ [cytosol]
   Genes: WP_077734437.1

5. N-Acetyl-D-glucosamine(anhydrous)N-Acetylmuramyl beta -1,4-N-acetylglucosaminidase
   N-Acetyl-D-glucosamine(anhydrous)N-Acetylmuramic acid + H2O => N-Acetyl-D-glucosamine + 1,6-anhydrous-N-Acetylmuramate  (cytosol)
   Genes: WP_077734961.1

6. N-acetylglucosamine kinase, EC 2.7.1.59
   N-Acetyl-D-glucosamine + ATP => N-Acetyl-D-glucosamine 6-phosphate + ADP + H+  (cytosol)

7. 1,6-anhydrous-N-Acetylmuramate kinase
   1,6-anhydrous-N-Acetylmuramate + ATP + H2O => N-acetylmuramate 6-phosphate + ADP + H+  (cytosol)
   Genes: WP_077733857.1

8. GlcNAc-anhMurNAc tripeptide transport in via proton symport (periplasm)
   N-Acetyl-D-glucosamine(anhydrous)N-Acetylmuramyl-tripeptide [periplasm] + H+ [periplasm] => N-Acetyl-D-glucosamine(anhydrous)N-Acetylmuramyl-tripeptide [cytosol] + H+ [cytosol]
   Genes: WP_077734437.1

9. N-Acetyl-D-glucosamine(anhydrous)N-Acetylmuramyl-tripeptide amidase
   N-Acetyl-D-glucosamine(anhydrous)N-Acetylmuramyl-tripeptide + H2O => L-alanine-D-glutamate-meso-2,6-diaminoheptanedioate + N-Acetyl-D-glucosamine(anhydrous)N-Acetylmuramic acid  (cytosol)
   Genes: WP_077734497.1

10. UDP-N-acetylmuramate:L-alanyl-gamma-D-glutamyl-meso-diaminopimelate ligase
   L-alanine-D-glutamate-meso-2,6-diaminoheptanedioate + ATP + UDP-N-acetylmuramate => ADP + H+ + Phosphate + UDP-N-acetylmuramoyl-L-alanyl-D-gamma-glutamyl-meso-2,6-diaminopimelate  (cytosol)
   Genes: WP_077733880.1

11. N-Acetyl-D-glucosamine(anhydrous)N-Acetylmuramyl-tripeptide beta -1,4-N-acetylglucosaminidase
   N-Acetyl-D-glucosamine(anhydrous)N-Acetylmuramyl-tripeptide + H2O => N-Acetyl-D-glucosamine + 1,6-anhydrous-N-Acetylmuramyl-tripeptide  (cytosol)
   Genes: WP_077734961.1

12. Anhydrous-N-Acetylmuramyl-tripeptide amidase
   1,6-anhydrous-N-Acetylmuramyl-tripeptide + H2O => L-alanine-D-glutamate-meso-2,6-diaminoheptanedioate + 1,6-anhydrous-N-Acetylmuramate  (cytosol)
   Genes: WP_077734497.1

13. N-Acetyl-D-glucosamine(anhydrous)N-Acetylmuramyl-tetrapeptide amidase (periplasm)
   N-Acetyl-D-glucosamine(anhydrous)N-Acetylmuramyl-tetrapeptide + H2O => L-alanine-D-glutamate-meso-2,6-diaminoheptanedioate-D-alanine + N-Acetyl-D-glucosamine(anhydrous)N-Acetylmuramic acid  (periplasm)

14. GlcNAc-anhMurNAc tetrapeptide transport in via proton symport (periplasm)
   N-Acetyl-D-glucosamine(anhydrous)N-Acetylmuramyl-tetrapeptide [periplasm] + H+ [periplasm] => N-Acetyl-D-glucosamine(anhydrous)N-Acetylmuramyl-tetrapeptide [cytosol] + H+ [cytosol]
   Genes: WP_077734437.1

15. N-Acetyl-D-glucosamine(anhydrous)N-Acetylmuramyl-tetrapeptide amidase
   N-Acetyl-D-glucosamine(anhydrous)N-Acetylmuramyl-tetrapeptide + H2O => L-alanine-D-glutamate-meso-2,6-diaminoheptanedioate-D-alanine + N-Acetyl-D-glucosamine(anhydrous)N-Acetylmuramic acid  (cytosol)
   Genes: WP_077734497.1

16. UDP-N-acetylmuramate:L-alanyl-gamma-D-glutamyl-meso-diaminopimelate-D-alanine ligase
   L-alanine-D-glutamate-meso-2,6-diaminoheptanedioate-D-alanine + ATP + UDP-N-acetylmuramate => ADP + H+ + Phosphate + UDP-N-acetylmuramoyl-L-alanyl-D-gamma-glutamyl-meso-2,6-diaminopimelate-D-alanine  (cytosol)
   Genes: WP_077733880.1

17. UDP-N-acetylmuramoyl-L-alanyl-D-gamma-glutamyl-meso-2,6-diaminopimelate-D-alanine L,D-carboxypeptidase
   H2O + UDP-N-acetylmuramoyl-L-alanyl-D-gamma-glutamyl-meso-2,6-diaminopimelate-D-alanine => D-Alanine + UDP-N-acetylmuramoyl-L-alanyl-D-gamma-glutamyl-meso-2,6-diaminopimelate  (cytosol)

18. N-Acetyl-D-glucosamine(anhydrous)N-Acetylmuramyl-tetrapeptide beta -1,4-N-acetylglucosaminidase
   N-Acetyl-D-glucosamine(anhydrous)N-Acetylmuramyl-tetrapeptide + H2O => N-Acetyl-D-glucosamine + 1,6-anhydrous-N-Acetylmuramyl-tetrapeptide  (cytosol)
   Genes: WP_077734961.1

19. Anhydrous-N-Acetylmuramyl-tetrapeptide amidase
   1,6-anhydrous-N-Acetylmuramyl-tetrapeptide + H2O => L-alanine-D-glutamate-meso-2,6-diaminoheptanedioate-D-alanine + 1,6-anhydrous-N-Acetylmuramate  (cytosol)
   Genes: WP_077734497.1

20. Murein D,D-endopeptidase (murein5px4p) (periplasm)
   H2O + Two disacharide linked murein units, pentapeptide crosslinked tetrapeptide (A2pm->D-ala) (middle of chain) => Two linked disacharide pentapeptide and tetrapeptide murein units (uncrosslinked, middle of chain)  (periplasm)
   Genes: WP_077733119.1 or WP_077734595.1

21. Murein D,D-endopeptidase (murein4px4px4p) (periplasm)
   H2O + Three disacharide linked murein units (tetrapeptide crosslinked tetrapeptide (A2pm->D-ala) & tetrapeptide corsslinked tetrapeptide (A2pm->D-ala)) (middle of chain) => Three disacharide linked murein units (tetrapeptide crosslinked tetrapeptide (A2pm->D-ala), one uncrosslinked tetrapaptide) (middle of chain)  (periplasm)
   Genes: WP_077733119.1 or WP_077734595.1

22. Murein lytic transglycosylase (murein4px4p4p) (periplasm)
   Three disacharide linked murein units (tetrapeptide crosslinked tetrapeptide (A2pm->D-ala), one uncrosslinked tetrapaptide) (middle of chain) => N-Acetyl-D-glucosamine(anhydrous)N-Acetylmuramyl-tetrapeptide + Two disacharide linked murein units, tetrapeptide corsslinked tetrapeptide (A2pm->D-ala) (middle of chain)  (periplasm)
   Genes: WP_077734321.1 or WP_077734605.1

23. Murein D,D-endopeptidase (murein4px4p) (periplasm)
   H2O + Two disacharide linked murein units, tetrapeptide corsslinked tetrapeptide (A2pm->D-ala) (middle of chain) => Two linked disacharide tetrapeptide murein units (uncrosslinked, middle of chain)  (periplasm)
   Genes: WP_077733119.1 or WP_077734595.1

24. Murein lytic transglycosylase (murein4p4p) (periplasm)
   Two linked disacharide tetrapeptide murein units (uncrosslinked, middle of chain) => 2 N-Acetyl-D-glucosamine(anhydrous)N-Acetylmuramyl-tetrapeptide  (periplasm)
   Genes: WP_077734321.1 or WP_077734605.1

25. Murein L,D-endopeptidase (murein5px3p) (periplasm)
   H2O + Two disacharide linked murein units, pentapeptide corsslinked tripeptide (A2pm->A2pm) (middle of chain) => Two linked disacharide pentapeptide and tripeptide murein units (uncrosslinked, middle of chain)  (periplasm)
   Genes: WP_077733778.1 or WP_077733856.1 or WP_077734979.1 or WP_077735029.1

26. Murein lytic transglycosylase (murein3p3p) (periplasm)
   Two linked disacharide tripeptide murein units (uncrosslinked, middle of chain) => 2 N-Acetyl-D-glucosamine(anhydrous)N-Acetylmuramyl-tripeptide  (periplasm)
   Genes: WP_077734321.1 or WP_077734605.1

Subsystem: Murein Recycling